Organism: Streptomyces antnestii. Proteins placed by automatic annotation (unreviewed entries).

Sub-pathway: 5-aminolevulinate from L-glutamyl-tRNA(Glu)
Step 1 of 2: glutamyl-tRNA reductase (EC 1.2.1.70). Genes: hemA (EOT10_36220, A0A437P2K0)
  (S)-4-amino-5-oxopentanoate + tRNA(Glu) + NADP(+) = L-glutamyl-tRNA(Glu) + NADPH + H(+) [RHEA:12344]
Step 2 of 2: glutamate-1-semialdehyde 2,1-aminomutase (EC 5.4.3.8). Genes: hemL (EOT10_36380, A0A437P2M9)
  (S)-4-amino-5-oxopentanoate = 5-aminolevulinate [RHEA:14265]

Sub-pathway: coproporphyrinogen-III from 5-aminolevulinate
Step 1 of 4: porphobilinogen synthase (EC 4.2.1.24). Genes: hemB (EOT10_36235, A0A3S2VSV8)
  2 5-aminolevulinate = porphobilinogen + 2 H2O + H(+) [RHEA:24064]
Step 4 of 4: uroporphyrinogen decarboxylase (EC 4.1.1.37). Genes: hemE (EOT10_01000, A0A3S2Z4F1)
  uroporphyrinogen III + 4 H(+) = coproporphyrinogen III + 4 CO2 [RHEA:19865]

Pathway: protoporphyrin-IX biosynthesis (porphyrin-containing compound metabolism) in Streptomyces antnestii.
